# Proteasome - Entamoeba dispar
KEGG pathway edi03050
Organism: Entamoeba dispar (Eukaryotes > Protists > Amoebozoa > Entamoeba)
Derived from the reference map by orthology, which does not show that the pathway is active here.
Class: Genetic Information Processing > Folding, sorting and degradation

[Genes]
EDI_165650: 26S proteasome regulatory subunit S3 [K03033]
EDI_044770: 26S proteasome non-ATPase regulatory subunit [K06693]
EDI_202900: 26S proteasome non-ATPase regulatory subunit [K03035]
EDI_251780: 26S proteasome subunit S9 [K03036]
EDI_051850: 26S proteasome non-ATPase regulatory subunit [K03037]
EDI_307680: 26S proteasome regulatory subunit 7, psd7 [K03038]
EDI_308820: 26S proteasome non-ATPase regulatory subunit [K03039]
EDI_116500: hypothetical protein [K03039]
EDI_028230: 26S proteasome non-ATPase regulatory subunit [K03030]
EDI_110210: 26S proteasome non-ATPase regulatory subunit [K03029]
EDI_157950: 26S proteasome non-ATPase regulatory subunit [K03028]
EDI_071540: 26S proteasome non-ATPase regulatory subunit [K03032]
EDI_109480: hypothetical protein [K06691]
EDI_080680: hypothetical protein [K06691]
EDI_096160: 26S protease regulatory subunit [K03061]
EDI_294750: 26S protease regulatory subunit [K03062]
EDI_191970: 26S protease regulatory subunit [K03066]
EDI_072190: 26S protease regulatory subunit [K03066]
EDI_289460: 26S protease regulatory subunit S10B [K03064]
EDI_158270: hypothetical protein [K03064]
EDI_316920: 26S protease regulatory subunit 6A [K03065]
EDI_044950: 26S protease regulatory subunit 6B [K03063]
EDI_093370: proteasome subunit alpha type-6-A [K02730; EC 3.4.25.1]
EDI_096250: proteasome subunit alpha type-2-A [K02726; EC 3.4.25.1]
EDI_165730: proteasome subunit alpha type-4 [K02728; EC 3.4.25.1]
EDI_278440: proteasome subunit alpha type-4 [K02728; EC 3.4.25.1]
EDI_004700: proteasome subunit alpha type-7 [K02731; EC 3.4.25.1]
EDI_273000: proteasome subunit alpha type-7 [K02731; EC 3.4.25.1]
EDI_022270: proteasome subunit alpha type-5 [K02729; EC 3.4.25.1]
EDI_235000: proteasome subunit alpha type-5 [K02729; EC 3.4.25.1]
EDI_249350: proteasome subunit alpha type-1 [K02725; EC 3.4.25.1]
EDI_300750: proteasome subunit alpha type-3 [K02727; EC 3.4.25.1]
EDI_220380: proteasome subunit alpha type-3 [K02727; EC 3.4.25.1]
EDI_341920: proteasome subunit beta type-6 precursor [K02738; EC 3.4.25.1]
EDI_334860: proteasome subunit beta type 7,10 [K02739; EC 3.4.25.1]
EDI_326260: proteasome subunit beta type-3 [K02735; EC 3.4.25.1]
EDI_277850: proteasome subunit beta type [K02734; EC 3.4.25.1]
EDI_020730: proteasome subunit beta type-5 precursor [K02737; EC 3.4.25.1]
EDI_063900: proteasome subunit beta type-1 [K02732; EC 3.4.25.1]
EDI_134080: proteasome subunit beta type-4 precursor [K02736; EC 3.4.25.1]
EDI_163010: proteasome subunit beta type-4 precursor [K02736; EC 3.4.25.1]
